A KEGG organism pathway
Organism: Oscillatoria nigro-viridis (Prokaryotes > Bacteria > Cyanobacteriota > Phormidium)
The steps and any description are KEGG's general ones. This genome's genes are matched to them by orthology.

Interactions and regulation (reference wiring, genes placed by orthology)
Key: -> activation, -| inhibition, => induced expression, =| repressed expression, --- binding, -+- dissociation, ..> indirect effect, -/- lost interaction, ... state change.
Osc7112_0031 [prtC] group (Osc7112_0031 [prtC], Osc7112_0708 [prtC], Osc7112_4016 [prtC], Osc7112_6059 [prtC]) -| LL-37
Osc7112_2001 [cpxR] => Osc7112_2416 [amiABC]/Osc7112_4152 [amiABC]; Osc7112_0418 [ldtA_B_C_E]; Osc7112_2753 [degP]/Osc7112_4367 [degP]
Osc7112_0938 [acrA]/Osc7112_1145 [acrA] --- Osc7112_0939 [acrB]/Osc7112_4415 [acrB]
Osc7112_4405 [lpxA] -> KDO2-lipid A

Genes
Osc7112_0031: Hemolysin-type calcium-binding region [K01406; EC 3.4.24.40]
Osc7112_0708: SCP-like extracellular [K01406; EC 3.4.24.40]
Osc7112_4016: Hemolysin-type calcium-binding region [K01406; EC 3.4.24.40]
Osc7112_6059: Hemolysin-type calcium-binding region [K01406; EC 3.4.24.40]
Osc7112_2001: response regulator receiver protein [K07662]
Osc7112_2416: N-acetylmuramoyl-L-alanine amidase [K01448; EC 3.5.1.28]
Osc7112_4152: cell wall hydrolase/autolysin [K01448; EC 3.5.1.28]
Osc7112_0418: ErfK/YbiS/YcfS/YnhG family protein [K19236]
Osc7112_2753: peptidase S1 and S6 chymotrypsin/Hap [K04771; EC 3.4.21.107]
Osc7112_4367: Tetratricopeptide TPR_1 repeat-containing protein [K04771; EC 3.4.21.107]
Osc7112_0938: efflux transporter, RND family, MFP subunit [K03585]
Osc7112_1145: efflux transporter, RND family, MFP subunit [K03585]
Osc7112_0939: transporter, hydrophobe/amphiphile efflux-1 (HAE1) family [K18138]
Osc7112_4415: acriflavin resistance protein [K18138]
Osc7112_4405: acyl-(acyl-carrier-protein)--UDP-N-acetylglucosamine O-acyltransferase [K00677; EC 2.3.1.129]
Osc7112_4870: hypothetical protein [K14205; EC 2.3.2.3]

Name of this pathway: Cationic antimicrobial peptide (CAMP) resistance - Oscillatoria nigro-viridis
KEGG pathway oni01503
Class: Human Diseases > Drug resistance: antimicrobial
